LNT-DEGRADATION in Candidatus Scatosoma pullistercoris
Subsystem of SRR22360832_bin.23 (ParkinsonLab/Chicken_microbiome), a genome-scale metabolic model of Candidatus Scatosoma pullistercoris. It holds 7 reactions and 2 genes.

1. Lactose galactohydrolase, EC 3.2.1.108
   H2O + LACT => D-Glucose + Galactose  (cytosol)
   Genes: k141_133946_8774_7128

2. ATP phosphohydrolase (disaccharide-importing), EC 3.6.3.18
   H2O [cytosol] + ATP [cytosol] + TRHL [extracellular space] => H+ [cytosol] + ADP [cytosol] + Phosphate [cytosol] + TRHL [cytosol]
   Genes: k141_46818_7767_8636

3. Lactose galactohydrolase, EC 3.2.1.108
   H2O + beta-Lactose => beta-D-Glucose + beta D-Galactose  (cytosol)
   Genes: k141_133946_8774_7128

4. Lactose galactohydrolase, EC 3.2.1.108
   H2O + LACT => Galactose + ALPHA-D-GLUCOSE  (cytosol)
   Genes: k141_133946_8774_7128

5. Lactose galactohydrolase, EC 3.2.1.108
   H2O + LACT => beta D-Galactose + ALPHA-D-GLUCOSE  (cytosol)
   Genes: k141_133946_8774_7128

6. Lactase, EC 3.2.1.108
   H2O + LACT => beta-D-Glucose + beta D-Galactose  (cytosol)
   Genes: k141_133946_8774_7128

7. Lactose galactohydrolase, EC 3.2.1.108
   H2O + beta-Lactose => D-Glucose + Galactose  (cytosol)
   Genes: k141_133946_8774_7128